A KEGG organism pathway
Organism: Desulfomicrobium sp. ZS1 (Prokaryotes > Bacteria > Thermodesulfobacteriota > Desulfomicrobium)
Projected from a reference pathway through KEGG orthologs, so not all of it need apply to this organism.

Reactions:
2-Phosphoglycolate => Glycolate. 2-Phosphoglycolate + H2O <=> Glycolate + Orthophosphate (R01334, EC 3.1.3.18). Catalysed by phosphoglycolate phosphatase: NLA06_07555.
Glycolate + Oxygen <=> Glyoxylate + Hydrogen peroxide (R00475, EC 1.1.3.15). Catalysed by glycolate dehydrogenase FAD-linked subunit: NLA06_08410; glycolate dehydrogenase iron-sulfur subunit: NLA06_08405.
Glyoxylate + L-Glutamate => 2-Oxoglutarate + Glycine. Glycine + 2-Oxoglutarate <=> Glyoxylate + L-Glutamate (R00372, EC 2.6.1.-). Catalysed by 2-aminoadipate transaminase: NLA06_15250.
Glyoxylate => Glycine. L-Alanine + Glyoxylate <=> Pyruvate + Glycine (R00369, EC 2.6.1.-). Catalysed by 2-aminoadipate transaminase: NLA06_15250.
Glycine => L-Serine. 5,10-Methylenetetrahydrofolate + Glycine + H2O <=> Tetrahydrofolate + L-Serine (R00945, EC 2.1.2.1). Catalysed by glycine hydroxymethyltransferase: NLA06_00325.
Glycine => Ammonia. Glycine + Tetrahydrofolate + NAD+ <=> 5,10-Methylenetetrahydrofolate + Ammonia + CO2 + NADH + H+ (R01221, EC 1.4.1.27). Catalysed by glycine cleavage system P protein (glycine dehydrogenase) subunit 1: gcvPA (NLA06_07725); glycine cleavage system P protein (glycine dehydrogenase) subunit 2: gcvPB (NLA06_07730); dihydrolipoyl dehydrogenase: NLA06_02945, lpdA (NLA06_04400); glycine cleavage system T protein (aminomethyltransferase): gcvT (NLA06_03485); glycine cleavage system H protein: gcvH (NLA06_04395), gcvH (NLA06_07720).
Acetyl-CoA + Oxaloacetate <=> Citrate. Citrate + CoA <=> Acetyl-CoA + H2O + Oxaloacetate (R00351, EC 2.3.3.1). Catalysed by citrate synthase: NLA06_06385.
(S)-Malate <=> Glyoxylate. (S)-Malate + CoA <=> Acetyl-CoA + H2O + Glyoxylate (R00472, EC 2.3.3.9). Catalysed by malate synthase: NLA06_02675.
Formate <=> CO2. Formate + NAD+ <=> H+ + CO2 + NADH (R00519, EC 1.17.1.9). Catalysed by formate dehydrogenase major subunit: fdnG (NLA06_05180), fdnG (NLA06_06145), fdnG (NLA06_09680); formate dehydrogenase iron-sulfur subunit: NLA06_02980, hybA (NLA06_03710), NLA06_05175, NLA06_06150, NLA06_09685.
Glycolate => Glyoxylate. Glycolate + Acceptor <=> Glyoxylate + Reduced acceptor (R00476, EC 1.1.99.14). Catalysed by glycolate dehydrogenase FAD-linked subunit: NLA06_08410; glycolate dehydrogenase iron-sulfur subunit: NLA06_08405.
L-Glutamate => L-Glutamine. ATP + L-Glutamate + Ammonia <=> ADP + Orthophosphate + L-Glutamine (R00253, EC 6.3.1.2). Catalysed by glutamine synthetase: NLA06_07280, NLA06_14060.
Acetate => Acetyl-CoA. ATP + Acetate + CoA <=> AMP + Diphosphate + Acetyl-CoA (R00235, EC 6.2.1.1). Catalysed by acetyl-CoA synthetase: acs (NLA06_06375), NLA06_12360, acs (NLA06_15795).

Compounds on the reference map, across all species:
Oxygen; CO2; Ammonia; Pyruvate; Acetyl-CoA; L-Glutamate; 2-Oxoglutarate; Hydrogen peroxide; Acetate; Oxaloacetate; Glycine; Succinate; Glyoxylate; L-Aspartate; Formate; L-Glutamine; L-Serine; Succinyl-CoA; Propanoyl-CoA; Glycerone phosphate; Butanoyl-CoA; (S)-Malate; Citrate; Glycolate; Hydroxypyruvate; 3-Phospho-D-glycerate; Oxalate; D-Glycerate; Glycolaldehyde; Isocitrate; Oxalyl-CoA; Acetoacetyl-CoA; cis-Aconitate; meso-Tartaric acid; 2-Phospho-D-glycerate; (S)-Methylmalonyl-CoA; Formyl-CoA; Crotonoyl-CoA; Pentanoyl-CoA; (R,R)-Tartaric acid; Dihydroxyfumarate; 2-Phosphoglycolate; 4-Hydroxy-2-oxoglutarate; 2-Hydroxy-3-oxopropanoate; D-Ribulose 1,5-bisphosphate; (R)-Methylmalonyl-CoA; Ethylene glycol; Mesaconate; 3-Ethylmalate; 3-Oxalomalate; 3-Propylmalate; Formyl phosphate; 2-Hydroxy-3-oxoadipate; 2-Hydroxy-3-oxosuccinate; trans-2,3-Epoxysuccinate; (R)-3-Hydroxybutanoyl-CoA; L-threo-3-Methylaspartate; L-Malyl-CoA; Iminoaspartate; L-erythro-3-Methylmalyl-CoA; 2-Methylfumaryl-CoA; N-Formylderivatives; (2S)-Ethylmalonyl-CoA; (2S)-Methylsuccinyl-CoA; D-erythro-3-Hydroxyaspartate; (2R)-Ethylmalonyl-CoA; D-Ribulose 1-phosphate

Name of this pathway: Glyoxylate and dicarboxylate metabolism - Desulfomicrobium sp. ZS1
KEGG pathway desu00630
Class: Metabolism > Carbohydrate metabolism

Modules complete in this genome:
Glycine cleavage system (M00621)

Related pathways:
Glycolysis / Gluconeogenesis; Citrate cycle (TCA cycle); Pentose phosphate pathway; Ascorbate and aldarate metabolism; Fatty acid degradation; Purine metabolism; Alanine, aspartate and glutamate metabolism; Glycine, serine and threonine metabolism; Cysteine and methionine metabolism; Pyruvate metabolism; Carbon fixation by Calvin cycle; Vitamin B6 metabolism; Nitrogen metabolism
